Reactions with no subsystem in Saccharomyces cerevisiae S288C (part 9 of 34)
Subsystem of ecMitoYeast_batch (mitoYeast-GEM), a genome-scale metabolic model of Saccharomyces cerevisiae S288C. It holds 4698 reactions and 1182 genes.

771. holo_prot_Q08749 translocation
   0.84 ATP [mitochondrion] + 0.84 H2O [mitochondrion] + 3.6 PMF [mitochondrial intermembrane space] + holo_prot_Q08749 [cytoplasm] + 0.0047081 holo_prot_P10507 [mitochondrion] + 0.0047081 holo_prot_P11914 [mitochondrion] + 0.00994444 holo_prot_P39952 [mitochondrial membrane] + 0.0119136 holo_prot_P32897 [mitochondrial membrane] + 0.0119136 holo_prot_P39515 [mitochondrial membrane] + 0.0119136 holo_prot_P53220 [mitochondrial membrane] + 0.0119136 holo_prot_Q02776 [mitochondrial membrane] + 0.00497222 holo_prot_P07213 [mitochondrial outer membrane] + 0.00994444 holo_prot_P23644 [mitochondrial outer membrane] + 0.00994444 holo_prot_P33448 [mitochondrial outer membrane] + 0.00497222 holo_prot_P35180 [mitochondrial outer membrane] + 0.00994444 holo_prot_P49334 [mitochondrial outer membrane] + 0.00994444 holo_prot_P53507 [mitochondrial outer membrane] + 0.00994444 holo_prot_P80967 [mitochondrial outer membrane] => 0.84 ADP [mitochondrion] + 0.84 H+ [mitochondrion] + 0.84 phosphate [mitochondrion] + 3.6 PMF [mitochondrion] + prot_presequence [mitochondrion] + holo_prot_Q08749 [mitochondrial membrane]
   Genes: TOM5 [YPR133W-A] and TOM6 [YOR045W] and TOM7 [YNL070W] and TOM20 [YGR082W] and TOM22 [YNL131W] and TOM40 [YMR203W] and TOM70 [YNL121C] and TIM17 [YJL143W] and TIM21 [YGR033C] and TIM23 [YNR017W] and TIM50 [YPL063W] and TIM44 [YIL022W] and PAM16 [YJL104W] and PAM18 [YLR008C] and SSC1 [YJR045C] and MGE1 [YOR232W] and OXA1 [YER154W] and MAS1 [YLR163C] and MAS2 [YHR024C] and TIM18 [YOR297C]

772. prot_P00045_modification_ims
   heme a [mitochondrion] + apo prot P00045 [mitochondrial intermembrane space] + 4.14594e-08 holo prot P06182 [mitochondrial intermembrane space] => holo prot P00045 [mitochondrial intermembrane space]
   Genes: CYC3 [YAL039C]

773. prot_Q08908_modification_m
   heme a + apo_prot_Q08908 => holo_prot_Q08908  (mitochondrion)

774. prot_P06115_modification
   heme a + apo_prot_P06115 => holo_prot_P06115  (cytoplasm)

775. prot_P10614_modification
   heme a + apo_prot_P10614 => holo_prot_P10614  (cytoplasm)

776. prot_P15202_modification
   heme a + apo_prot_P15202 => holo_prot_P15202  (cytoplasm)

777. prot_P21147_modification
   heme a + apo_prot_P21147 => holo_prot_P21147  (cytoplasm)

778. prot_P21595_modification
   heme a + apo_prot_P21595 => holo_prot_P21595  (cytoplasm)

779. prot_P32791_modification
   heme a + apo_prot_P32791 => holo_prot_P32791  (cytoplasm)

780. prot_P36033_modification
   heme a + apo_prot_P36033 => holo_prot_P36033  (cytoplasm)

781. prot_P47125_modification
   heme a + apo_prot_P47125 => holo_prot_P47125  (cytoplasm)

782. prot_P53746_modification
   heme a + apo_prot_P53746 => holo_prot_P53746  (cytoplasm)

783. prot_P54781_modification
   heme a + apo_prot_P54781 => holo_prot_P54781  (cytoplasm)

784. prot_Q03529_modification
   heme a + apo_prot_Q03529 => holo_prot_Q03529  (cytoplasm)

785. ceramide-1 hydroxylase (24C) (No1) (r_0260No1)
   ceramide-1 (C24) [endoplasmic reticulum] + H+ [endoplasmic reticulum] + NADPH [endoplasmic reticulum] + oxygen [endoplasmic reticulum] + 3.0864e-07 holo_prot_Q03529 [cytoplasm] => ceramide-2' (C24) [endoplasmic reticulum] + H2O [endoplasmic reticulum] + NADP(+) [endoplasmic reticulum]
   Genes: SCS7 [YMR272C]

786. ceramide-2' (sphinganine:n-C24:0OH) transport (r_1121)
   ceramide-2' (C24) [endoplasmic reticulum] => ceramide-2' (C24) [Golgi]

787. ceramide-2' (C24) [Golgi] SLIME rxn (r_4070)
   ceramide-2' (C24) [Golgi] => 0.668141 ceramide backbone [Golgi] + 0.284483 C18:0 chain [cytoplasm] + 0.368644 C24:0 chain [cytoplasm]

788. ceramide transport (r_4051)
   ceramide backbone [Golgi] => ceramide backbone [cytoplasm]

789. lipid backbone pseudoreaction (r_4063)
   0.0148707 1-phosphatidyl-1D-myo-inositol backbone + 0.00572101 ergosterol + 0.00673447 ergosterol ester backbone + 0.00146459 fatty acid backbone + 0.0015928 phosphatidyl-L-serine backbone + 0.0113045 phosphatidylcholine backbone + 0.0117671 phosphatidylethanolamine backbone + 0.00396448 triglyceride backbone + 5.94599e-05 ceramide backbone + 0.0156787 inositol phosphomannosylinositol phosphoceramide backbone + 0.00098735 inositol-P-ceramide backbone + 0.00218489 mannosylinositol phosphorylceramide backbone + 2.41209e-05 long-chain base backbone + 0.0061419 phosphatidate backbone + 0.00232436 diglyceride backbone + 0.000192033 sn-2-acyl-1-lysophosphatidylinositol backbone + 4.94805e-05 phosphatidylglycerol backbone + 0.00132239 cardiolipin backbone => lipid backbone  (cytoplasm)

790. lipid pseudoreaction - merge (r_2108)
   lipid backbone + lipid chain => lipid  (cytoplasm)

791. lipid chain pseudoreaction (r_4065)
   0.00637462 C16:0 chain + 0.0242552 C16:1 chain + 0.0060939 C18:0 chain + 0.0108206 C18:1 chain + 7.87079e-05 C24:0 chain + 0.0058642 C26:0 chain => lipid chain  (cytoplasm)

792. ceramide-2' (sphinganine:n-C24:0OH) transport (reversible) (r_1121_REV)
   ceramide-2' (C24) [Golgi] => ceramide-2' (C24) [endoplasmic reticulum]

793. IPC synthase (PI (1-16:0, 2-16:1) ceramide-2' (C24)) (No1) (r_3444No1)
   ceramide-2' (C24) [Golgi] + 1-phosphatidyl-1D-myo-inositol (1-16:0, 2-16:1) [Golgi membrane] + 2.8144e-07 holo_prot_P36107 [cytoplasm] + 2.8144e-07 holo_prot_Q06346 [cytoplasm] => inositol-P-ceramide B' (C24) [Golgi] + diglyceride (1-16:0, 2-16:1) [Golgi membrane]
   Genes: KEI1 [YDR367W] and AUR1 [YKL004W]

794. inositol-P-ceramide B' (C24) [Golgi] SLIME rxn (r_1449)
   inositol-P-ceramide B' (C24) [Golgi] => 0.910264 inositol-P-ceramide backbone [Golgi] + 0.284483 C18:0 chain [cytoplasm] + 0.368644 C24:0 chain [cytoplasm]

795. inositol-P-ceramide transport (r_4053)
   inositol-P-ceramide backbone [Golgi] => inositol-P-ceramide backbone [cytoplasm]

796. IPC transport (r_1853)
   inositol-P-ceramide B' (C24) [Golgi] => inositol-P-ceramide B' (C24) [endoplasmic reticulum]

797. IPC transport (reversible) (r_1853_REV)
   inositol-P-ceramide B' (C24) [endoplasmic reticulum] => inositol-P-ceramide B' (C24) [Golgi]

798. MIPC synthase (arm) (arm_r_0749)
   GDP-alpha-D-mannose + inositol-P-ceramide B' (C24) => pmet_r_0749  (Golgi)
   Genes: (CSG2 [YBR036C] and CSH1 [YBR161W]) or (CSG2 [YBR036C] and SUR1 [YPL057C])

799. MIPC synthase (No1) (r_0749No1)
   0.0029869 holo_prot_P35206 [cytoplasm] + 0.0029869 holo_prot_P38287 [cytoplasm] + pmet_r_0749 [Golgi] => GDP [Golgi] + mannosylinositol phosphorylceramide B' (C24) [Golgi]
   Genes: CSG2 [YBR036C] and CSH1 [YBR161W]

800. mannosylinositol phosphorylceramide B' (C24) [Golgi] SLIME rxn (r_1509)
   mannosylinositol phosphorylceramide B' (C24) [Golgi] => 1.07241 mannosylinositol phosphorylceramide backbone [Golgi] + 0.284483 C18:0 chain [cytoplasm] + 0.368644 C24:0 chain [cytoplasm]

801. mannosylinositol phosphorylceramide transport (r_4054)
   mannosylinositol phosphorylceramide backbone [Golgi] => mannosylinositol phosphorylceramide backbone [cytoplasm]

802. MIPC transport (r_1939)
   mannosylinositol phosphorylceramide B' (C24) [Golgi] => mannosylinositol phosphorylceramide B' (C24) [endoplasmic reticulum]

803. MIPC transport (reversible) (r_1939_REV)
   mannosylinositol phosphorylceramide B' (C24) [endoplasmic reticulum] => mannosylinositol phosphorylceramide B' (C24) [Golgi]

804. inositolphosphotransferase (PI (1-16:0, 2-16:1) MIPC-B' (C24)) (No1) (r_3364No1)
   mannosylinositol phosphorylceramide B' (C24) [Golgi] + 1-phosphatidyl-1D-myo-inositol (1-16:0, 2-16:1) [Golgi membrane] + 2.8144e-07 holo_prot_P38954 [cytoplasm] => inositol phosphomannosylinositol phosphoceramide B' (C24) [Golgi] + diglyceride (1-16:0, 2-16:1) [Golgi membrane]
   Genes: IPT1 [YDR072C]

805. inositol phosphomannosylinositol phosphoceramide B' (C24) [Golgi] SLIME rxn (r_1481)
   inositol phosphomannosylinositol phosphoceramide B' (C24) [Golgi] => 1.31453 inositol phosphomannosylinositol phosphoceramide backbone [Golgi] + 0.284483 C18:0 chain [cytoplasm] + 0.368644 C24:0 chain [cytoplasm]

806. inositol phosphomannosylinositol phosphoceramide transport (r_4052)
   inositol phosphomannosylinositol phosphoceramide backbone [Golgi] => inositol phosphomannosylinositol phosphoceramide backbone [cytoplasm]

807. M(IP)2C transport (r_1922)
   inositol phosphomannosylinositol phosphoceramide B' (C24) [Golgi] => inositol phosphomannosylinositol phosphoceramide B' (C24) [endoplasmic reticulum]

808. M(IP)2C transport (reversible) (r_1922_REV)
   inositol phosphomannosylinositol phosphoceramide B' (C24) [endoplasmic reticulum] => inositol phosphomannosylinositol phosphoceramide B' (C24) [Golgi]

809. diglyceride (1-16:0, 2-16:1) transport, ER membrane-Golgi membrane (reversible) (r_3789_REV)
   diglyceride (1-16:0, 2-16:1) [Golgi membrane] => diglyceride (1-16:0, 2-16:1) [endoplasmic reticulum membrane]

810. diglyceride (1-16:0, 2-16:1) transport, ER membrane-Golgi membrane (r_3789)
   diglyceride (1-16:0, 2-16:1) [endoplasmic reticulum membrane] => diglyceride (1-16:0, 2-16:1) [Golgi membrane]

811. diglyceride (1-16:0, 2-16:1) [endoplasmic reticulum membrane] SLIME rxn (r_4088)
   diglyceride (1-16:0, 2-16:1) [endoplasmic reticulum membrane] => 0.568922 diglyceride backbone [endoplasmic reticulum membrane] + 0.256429 C16:0 chain [cytoplasm] + 0.254413 C16:1 chain [cytoplasm]

812. diglyceride transport (r_4058)
   diglyceride backbone [endoplasmic reticulum membrane] => diglyceride backbone [cytoplasm]

813. diglyceride (1-16:0, 2-16:1) transport, cytoplasm-ER membrane (reversible) (r_3554_REV)
   diglyceride (1-16:0, 2-16:1) [endoplasmic reticulum membrane] => diglyceride (1-16:0, 2-16:1) [cytoplasm]

814. diglyceride (1-16:0, 2-16:1) transport, cytoplasm-ER membrane (r_3554)
   diglyceride (1-16:0, 2-16:1) [cytoplasm] => diglyceride (1-16:0, 2-16:1) [endoplasmic reticulum membrane]

815. diglyceride (1-16:0, 2-16:1) transport, cytoplasm-lipid particle (r_3588)
   diglyceride (1-16:0, 2-16:1) [cytoplasm] => diglyceride (1-16:0, 2-16:1) [lipid particle]

816. diglyceride (1-16:0, 2-16:1) transport, cytoplasm-lipid particle (reversible) (r_3588_REV)
   diglyceride (1-16:0, 2-16:1) [lipid particle] => diglyceride (1-16:0, 2-16:1) [cytoplasm]

817. diglyceride (1-16:0, 2-16:1) transport, nucleus-cytoplasm (reversible) (r_3640_REV)
   diglyceride (1-16:0, 2-16:1) [cytoplasm] => diglyceride (1-16:0, 2-16:1) [nucleus]

818. diglyceride (1-16:0, 2-16:1) transport, nucleus-cytoplasm (r_3640)
   diglyceride (1-16:0, 2-16:1) [nucleus] => diglyceride (1-16:0, 2-16:1) [cytoplasm]

819. diglyceride (1-16:0, 2-16:1) transport, mitochondrial membrane-cytoplasm (reversible) (r_3672_REV)
   diglyceride (1-16:0, 2-16:1) [cytoplasm] => diglyceride (1-16:0, 2-16:1) [mitochondrial membrane]

820. diglyceride (1-16:0, 2-16:1) transport, mitochondrial membrane-cytoplasm (r_3672)
   diglyceride (1-16:0, 2-16:1) [mitochondrial membrane] => diglyceride (1-16:0, 2-16:1) [cytoplasm]

821. inositolphosphotransferase (PI (1-16:1, 2-16:1) MIPC-B' (C24)) (No1) (r_3365No1)
   mannosylinositol phosphorylceramide B' (C24) [Golgi] + 1-phosphatidyl-1D-myo-inositol (1-16:1, 2-16:1) [Golgi membrane] + 2.8144e-07 holo_prot_P38954 [cytoplasm] => inositol phosphomannosylinositol phosphoceramide B' (C24) [Golgi] + diglyceride (1-16:1, 2-16:1) [Golgi membrane]
   Genes: IPT1 [YDR072C]

822. diglyceride (1-16:1, 2-16:1) transport, ER membrane-Golgi membrane (reversible) (r_3790_REV)
   diglyceride (1-16:1, 2-16:1) [Golgi membrane] => diglyceride (1-16:1, 2-16:1) [endoplasmic reticulum membrane]

823. diglyceride (1-16:1, 2-16:1) transport, ER membrane-Golgi membrane (r_3790)
   diglyceride (1-16:1, 2-16:1) [endoplasmic reticulum membrane] => diglyceride (1-16:1, 2-16:1) [Golgi membrane]

824. diglyceride (1-16:1, 2-16:1) [endoplasmic reticulum membrane] SLIME rxn (r_4090)
   diglyceride (1-16:1, 2-16:1) [endoplasmic reticulum membrane] => 0.56489 diglyceride backbone [endoplasmic reticulum membrane] + 0.508826 C16:1 chain [cytoplasm]

825. diglyceride (1-16:1, 2-16:1) transport, cytoplasm-ER membrane (reversible) (r_3555_REV)
   diglyceride (1-16:1, 2-16:1) [endoplasmic reticulum membrane] => diglyceride (1-16:1, 2-16:1) [cytoplasm]

826. diglyceride (1-16:1, 2-16:1) transport, cytoplasm-ER membrane (r_3555)
   diglyceride (1-16:1, 2-16:1) [cytoplasm] => diglyceride (1-16:1, 2-16:1) [endoplasmic reticulum membrane]

827. diglyceride (1-16:1, 2-16:1) transport, cytoplasm-lipid particle (r_3589)
   diglyceride (1-16:1, 2-16:1) [cytoplasm] => diglyceride (1-16:1, 2-16:1) [lipid particle]

828. diglyceride (1-16:1, 2-16:1) transport, cytoplasm-lipid particle (reversible) (r_3589_REV)
   diglyceride (1-16:1, 2-16:1) [lipid particle] => diglyceride (1-16:1, 2-16:1) [cytoplasm]

829. diglyceride (1-16:1, 2-16:1) transport, nucleus-cytoplasm (reversible) (r_3641_REV)
   diglyceride (1-16:1, 2-16:1) [cytoplasm] => diglyceride (1-16:1, 2-16:1) [nucleus]

830. diglyceride (1-16:1, 2-16:1) transport, nucleus-cytoplasm (r_3641)
   diglyceride (1-16:1, 2-16:1) [nucleus] => diglyceride (1-16:1, 2-16:1) [cytoplasm]

831. diglyceride (1-16:1, 2-16:1) transport, mitochondrial membrane-cytoplasm (reversible) (r_3673_REV)
   diglyceride (1-16:1, 2-16:1) [cytoplasm] => diglyceride (1-16:1, 2-16:1) [mitochondrial membrane]

832. diglyceride (1-16:1, 2-16:1) transport, mitochondrial membrane-cytoplasm (r_3673)
   diglyceride (1-16:1, 2-16:1) [mitochondrial membrane] => diglyceride (1-16:1, 2-16:1) [cytoplasm]

833. inositolphosphotransferase (PI (1-18:0, 2-16:1) MIPC-B' (C24)) (No1) (r_3366No1)
   mannosylinositol phosphorylceramide B' (C24) [Golgi] + 1-phosphatidyl-1D-myo-inositol (1-18:0, 2-16:1) [Golgi membrane] + 2.8144e-07 holo_prot_P38954 [cytoplasm] => inositol phosphomannosylinositol phosphoceramide B' (C24) [Golgi] + diglyceride (1-18:0, 2-16:1) [Golgi membrane]
   Genes: IPT1 [YDR072C]

834. diglyceride (1-18:0, 2-16:1) transport, ER membrane-Golgi membrane (reversible) (r_3791_REV)
   diglyceride (1-18:0, 2-16:1) [Golgi membrane] => diglyceride (1-18:0, 2-16:1) [endoplasmic reticulum membrane]

835. diglyceride (1-18:0, 2-16:1) transport, ER membrane-Golgi membrane (r_3791)
   diglyceride (1-18:0, 2-16:1) [endoplasmic reticulum membrane] => diglyceride (1-18:0, 2-16:1) [Golgi membrane]

836. diglyceride (1-18:0, 2-16:1) [endoplasmic reticulum membrane] SLIME rxn (r_4092)
   diglyceride (1-18:0, 2-16:1) [endoplasmic reticulum membrane] => 0.59496 diglyceride backbone [endoplasmic reticulum membrane] + 0.254413 C16:1 chain [cytoplasm] + 0.284483 C18:0 chain [cytoplasm]

837. diglyceride (1-18:0, 2-16:1) transport, cytoplasm-ER membrane (reversible) (r_3556_REV)
   diglyceride (1-18:0, 2-16:1) [endoplasmic reticulum membrane] => diglyceride (1-18:0, 2-16:1) [cytoplasm]

838. diglyceride (1-18:0, 2-16:1) transport, cytoplasm-ER membrane (r_3556)
   diglyceride (1-18:0, 2-16:1) [cytoplasm] => diglyceride (1-18:0, 2-16:1) [endoplasmic reticulum membrane]

839. diglyceride (1-18:0, 2-16:1) transport, cytoplasm-lipid particle (r_3590)
   diglyceride (1-18:0, 2-16:1) [cytoplasm] => diglyceride (1-18:0, 2-16:1) [lipid particle]

840. diglyceride (1-18:0, 2-16:1) transport, cytoplasm-lipid particle (reversible) (r_3590_REV)
   diglyceride (1-18:0, 2-16:1) [lipid particle] => diglyceride (1-18:0, 2-16:1) [cytoplasm]

841. diglyceride (1-18:0, 2-16:1) transport, nucleus-cytoplasm (reversible) (r_3642_REV)
   diglyceride (1-18:0, 2-16:1) [cytoplasm] => diglyceride (1-18:0, 2-16:1) [nucleus]

842. diglyceride (1-18:0, 2-16:1) transport, nucleus-cytoplasm (r_3642)
   diglyceride (1-18:0, 2-16:1) [nucleus] => diglyceride (1-18:0, 2-16:1) [cytoplasm]

843. diglyceride (1-18:0, 2-16:1) transport, mitochondrial membrane-cytoplasm (reversible) (r_3674_REV)
   diglyceride (1-18:0, 2-16:1) [cytoplasm] => diglyceride (1-18:0, 2-16:1) [mitochondrial membrane]

844. diglyceride (1-18:0, 2-16:1) transport, mitochondrial membrane-cytoplasm (r_3674)
   diglyceride (1-18:0, 2-16:1) [mitochondrial membrane] => diglyceride (1-18:0, 2-16:1) [cytoplasm]

845. inositolphosphotransferase (PI (1-18:1, 2-16:1) MIPC-B' (C24)) (No1) (r_3367No1)
   mannosylinositol phosphorylceramide B' (C24) [Golgi] + 1-phosphatidyl-1D-myo-inositol (1-18:1, 2-16:1) [Golgi membrane] + 2.8144e-07 holo_prot_P38954 [cytoplasm] => inositol phosphomannosylinositol phosphoceramide B' (C24) [Golgi] + diglyceride (1-18:1, 2-16:1) [Golgi membrane]
   Genes: IPT1 [YDR072C]

846. diglyceride (1-18:1, 2-16:1) transport, ER membrane-Golgi membrane (reversible) (r_3792_REV)
   diglyceride (1-18:1, 2-16:1) [Golgi membrane] => diglyceride (1-18:1, 2-16:1) [endoplasmic reticulum membrane]

847. diglyceride (1-18:1, 2-16:1) transport, ER membrane-Golgi membrane (r_3792)
   diglyceride (1-18:1, 2-16:1) [endoplasmic reticulum membrane] => diglyceride (1-18:1, 2-16:1) [Golgi membrane]

848. diglyceride (1-18:1, 2-16:1) [endoplasmic reticulum membrane] SLIME rxn (r_4094)
   diglyceride (1-18:1, 2-16:1) [endoplasmic reticulum membrane] => 0.592944 diglyceride backbone [endoplasmic reticulum membrane] + 0.254413 C16:1 chain [cytoplasm] + 0.282467 C18:1 chain [cytoplasm]

849. diglyceride (1-18:1, 2-16:1) transport, cytoplasm-ER membrane (reversible) (r_3557_REV)
   diglyceride (1-18:1, 2-16:1) [endoplasmic reticulum membrane] => diglyceride (1-18:1, 2-16:1) [cytoplasm]

850. diglyceride (1-18:1, 2-16:1) transport, cytoplasm-ER membrane (r_3557)
   diglyceride (1-18:1, 2-16:1) [cytoplasm] => diglyceride (1-18:1, 2-16:1) [endoplasmic reticulum membrane]

851. diglyceride (1-18:1, 2-16:1) transport, cytoplasm-lipid particle (r_3591)
   diglyceride (1-18:1, 2-16:1) [cytoplasm] => diglyceride (1-18:1, 2-16:1) [lipid particle]

852. diglyceride (1-18:1, 2-16:1) transport, cytoplasm-lipid particle (reversible) (r_3591_REV)
   diglyceride (1-18:1, 2-16:1) [lipid particle] => diglyceride (1-18:1, 2-16:1) [cytoplasm]

853. diglyceride (1-18:1, 2-16:1) transport, nucleus-cytoplasm (reversible) (r_3643_REV)
   diglyceride (1-18:1, 2-16:1) [cytoplasm] => diglyceride (1-18:1, 2-16:1) [nucleus]

854. diglyceride (1-18:1, 2-16:1) transport, nucleus-cytoplasm (r_3643)
   diglyceride (1-18:1, 2-16:1) [nucleus] => diglyceride (1-18:1, 2-16:1) [cytoplasm]

855. diglyceride (1-18:1, 2-16:1) transport, mitochondrial membrane-cytoplasm (reversible) (r_3675_REV)
   diglyceride (1-18:1, 2-16:1) [cytoplasm] => diglyceride (1-18:1, 2-16:1) [mitochondrial membrane]

856. diglyceride (1-18:1, 2-16:1) transport, mitochondrial membrane-cytoplasm (r_3675)
   diglyceride (1-18:1, 2-16:1) [mitochondrial membrane] => diglyceride (1-18:1, 2-16:1) [cytoplasm]

857. inositolphosphotransferase (PI (1-16:0, 2-18:1) MIPC-B' (C24)) (No1) (r_3368No1)
   mannosylinositol phosphorylceramide B' (C24) [Golgi] + 1-phosphatidyl-1D-myo-inositol (1-16:0, 2-18:1) [Golgi membrane] + 2.8144e-07 holo_prot_P38954 [cytoplasm] => inositol phosphomannosylinositol phosphoceramide B' (C24) [Golgi] + diglyceride (1-16:0, 2-18:1) [Golgi membrane]
   Genes: IPT1 [YDR072C]

858. diglyceride (1-16:0, 2-18:1) transport, ER membrane-Golgi membrane (reversible) (r_3793_REV)
   diglyceride (1-16:0, 2-18:1) [Golgi membrane] => diglyceride (1-16:0, 2-18:1) [endoplasmic reticulum membrane]

859. diglyceride (1-16:0, 2-18:1) transport, ER membrane-Golgi membrane (r_3793)
   diglyceride (1-16:0, 2-18:1) [endoplasmic reticulum membrane] => diglyceride (1-16:0, 2-18:1) [Golgi membrane]

860. diglyceride (1-16:0, 2-18:1) [endoplasmic reticulum membrane] SLIME rxn (r_4089)
   diglyceride (1-16:0, 2-18:1) [endoplasmic reticulum membrane] => 0.59496 diglyceride backbone [endoplasmic reticulum membrane] + 0.256429 C16:0 chain [cytoplasm] + 0.282467 C18:1 chain [cytoplasm]

861. diglyceride (1-16:0, 2-18:1) transport, cytoplasm-ER membrane (reversible) (r_3558_REV)
   diglyceride (1-16:0, 2-18:1) [endoplasmic reticulum membrane] => diglyceride (1-16:0, 2-18:1) [cytoplasm]

862. diglyceride (1-16:0, 2-18:1) transport, cytoplasm-ER membrane (r_3558)
   diglyceride (1-16:0, 2-18:1) [cytoplasm] => diglyceride (1-16:0, 2-18:1) [endoplasmic reticulum membrane]

863. diglyceride (1-16:0, 2-18:1) transport, cytoplasm-lipid particle (r_3592)
   diglyceride (1-16:0, 2-18:1) [cytoplasm] => diglyceride (1-16:0, 2-18:1) [lipid particle]

864. diglyceride (1-16:0, 2-18:1) transport, cytoplasm-lipid particle (reversible) (r_3592_REV)
   diglyceride (1-16:0, 2-18:1) [lipid particle] => diglyceride (1-16:0, 2-18:1) [cytoplasm]

865. diglyceride (1-16:0, 2-18:1) transport, nucleus-cytoplasm (reversible) (r_3644_REV)
   diglyceride (1-16:0, 2-18:1) [cytoplasm] => diglyceride (1-16:0, 2-18:1) [nucleus]

866. diglyceride (1-16:0, 2-18:1) transport, nucleus-cytoplasm (r_3644)
   diglyceride (1-16:0, 2-18:1) [nucleus] => diglyceride (1-16:0, 2-18:1) [cytoplasm]

867. diglyceride (1-16:0, 2-18:1) transport, mitochondrial membrane-cytoplasm (reversible) (r_3676_REV)
   diglyceride (1-16:0, 2-18:1) [cytoplasm] => diglyceride (1-16:0, 2-18:1) [mitochondrial membrane]

868. diglyceride (1-16:0, 2-18:1) transport, mitochondrial membrane-cytoplasm (r_3676)
   diglyceride (1-16:0, 2-18:1) [mitochondrial membrane] => diglyceride (1-16:0, 2-18:1) [cytoplasm]

869. inositolphosphotransferase (PI (1-16:1, 2-18:1) MIPC-B' (C24)) (No1) (r_3369No1)
   mannosylinositol phosphorylceramide B' (C24) [Golgi] + 1-phosphatidyl-1D-myo-inositol (1-16:1, 2-18:1) [Golgi membrane] + 2.8144e-07 holo_prot_P38954 [cytoplasm] => inositol phosphomannosylinositol phosphoceramide B' (C24) [Golgi] + diglyceride (1-16:1, 2-18:1) [Golgi membrane]
   Genes: IPT1 [YDR072C]

870. diglyceride (1-16:1, 2-18:1) transport, ER membrane-Golgi membrane (reversible) (r_3794_REV)
   diglyceride (1-16:1, 2-18:1) [Golgi membrane] => diglyceride (1-16:1, 2-18:1) [endoplasmic reticulum membrane]

871. diglyceride (1-16:1, 2-18:1) transport, ER membrane-Golgi membrane (r_3794)
   diglyceride (1-16:1, 2-18:1) [endoplasmic reticulum membrane] => diglyceride (1-16:1, 2-18:1) [Golgi membrane]

872. diglyceride (1-16:1, 2-18:1) [endoplasmic reticulum membrane] SLIME rxn (r_4091)
   diglyceride (1-16:1, 2-18:1) [endoplasmic reticulum membrane] => 0.592944 diglyceride backbone [endoplasmic reticulum membrane] + 0.254413 C16:1 chain [cytoplasm] + 0.282467 C18:1 chain [cytoplasm]

873. diglyceride (1-16:1, 2-18:1) transport, cytoplasm-ER membrane (reversible) (r_3559_REV)
   diglyceride (1-16:1, 2-18:1) [endoplasmic reticulum membrane] => diglyceride (1-16:1, 2-18:1) [cytoplasm]

874. diglyceride (1-16:1, 2-18:1) transport, cytoplasm-ER membrane (r_3559)
   diglyceride (1-16:1, 2-18:1) [cytoplasm] => diglyceride (1-16:1, 2-18:1) [endoplasmic reticulum membrane]

875. diglyceride (1-16:1, 2-18:1) transport, cytoplasm-lipid particle (r_3593)
   diglyceride (1-16:1, 2-18:1) [cytoplasm] => diglyceride (1-16:1, 2-18:1) [lipid particle]

876. diglyceride (1-16:1, 2-18:1) transport, cytoplasm-lipid particle (reversible) (r_3593_REV)
   diglyceride (1-16:1, 2-18:1) [lipid particle] => diglyceride (1-16:1, 2-18:1) [cytoplasm]

877. diglyceride (1-16:1, 2-18:1) transport, nucleus-cytoplasm (reversible) (r_3645_REV)
   diglyceride (1-16:1, 2-18:1) [cytoplasm] => diglyceride (1-16:1, 2-18:1) [nucleus]

878. diglyceride (1-16:1, 2-18:1) transport, nucleus-cytoplasm (r_3645)
   diglyceride (1-16:1, 2-18:1) [nucleus] => diglyceride (1-16:1, 2-18:1) [cytoplasm]

879. diglyceride (1-16:1, 2-18:1) transport, mitochondrial membrane-cytoplasm (reversible) (r_3677_REV)
   diglyceride (1-16:1, 2-18:1) [cytoplasm] => diglyceride (1-16:1, 2-18:1) [mitochondrial membrane]

880. diglyceride (1-16:1, 2-18:1) transport, mitochondrial membrane-cytoplasm (r_3677)
   diglyceride (1-16:1, 2-18:1) [mitochondrial membrane] => diglyceride (1-16:1, 2-18:1) [cytoplasm]

881. inositolphosphotransferase (PI (1-18:0, 2-18:1) MIPC-B' (C24)) (No1) (r_3370No1)
   mannosylinositol phosphorylceramide B' (C24) [Golgi] + 1-phosphatidyl-1D-myo-inositol (1-18:0, 2-18:1) [Golgi membrane] + 2.8144e-07 holo_prot_P38954 [cytoplasm] => inositol phosphomannosylinositol phosphoceramide B' (C24) [Golgi] + diglyceride (1-18:0, 2-18:1) [Golgi membrane]
   Genes: IPT1 [YDR072C]

882. diglyceride (1-18:0, 2-18:1) transport, ER membrane-Golgi membrane (reversible) (r_3795_REV)
   diglyceride (1-18:0, 2-18:1) [Golgi membrane] => diglyceride (1-18:0, 2-18:1) [endoplasmic reticulum membrane]

883. diglyceride (1-18:0, 2-18:1) transport, ER membrane-Golgi membrane (r_3795)
   diglyceride (1-18:0, 2-18:1) [endoplasmic reticulum membrane] => diglyceride (1-18:0, 2-18:1) [Golgi membrane]

884. diglyceride (1-18:0, 2-18:1) [endoplasmic reticulum membrane] SLIME rxn (r_4093)
   diglyceride (1-18:0, 2-18:1) [endoplasmic reticulum membrane] => 0.623014 diglyceride backbone [endoplasmic reticulum membrane] + 0.284483 C18:0 chain [cytoplasm] + 0.282467 C18:1 chain [cytoplasm]

885. diglyceride (1-18:0, 2-18:1) transport, cytoplasm-ER membrane (reversible) (r_3560_REV)
   diglyceride (1-18:0, 2-18:1) [endoplasmic reticulum membrane] => diglyceride (1-18:0, 2-18:1) [cytoplasm]

886. diglyceride (1-18:0, 2-18:1) transport, cytoplasm-ER membrane (r_3560)
   diglyceride (1-18:0, 2-18:1) [cytoplasm] => diglyceride (1-18:0, 2-18:1) [endoplasmic reticulum membrane]

887. diglyceride (1-18:0, 2-18:1) transport, cytoplasm-lipid particle (r_3594)
   diglyceride (1-18:0, 2-18:1) [cytoplasm] => diglyceride (1-18:0, 2-18:1) [lipid particle]

888. diglyceride (1-18:0, 2-18:1) transport, cytoplasm-lipid particle (reversible) (r_3594_REV)
   diglyceride (1-18:0, 2-18:1) [lipid particle] => diglyceride (1-18:0, 2-18:1) [cytoplasm]

889. diglyceride (1-18:0, 2-18:1) transport, nucleus-cytoplasm (reversible) (r_3646_REV)
   diglyceride (1-18:0, 2-18:1) [cytoplasm] => diglyceride (1-18:0, 2-18:1) [nucleus]

890. diglyceride (1-18:0, 2-18:1) transport, nucleus-cytoplasm (r_3646)
   diglyceride (1-18:0, 2-18:1) [nucleus] => diglyceride (1-18:0, 2-18:1) [cytoplasm]

891. inositolphosphotransferase (PI (1-18:1, 2-18:1) MIPC-B' (C24)) (No1) (r_3371No1)
   mannosylinositol phosphorylceramide B' (C24) [Golgi] + 1-phosphatidyl-1D-myo-inositol (1-18:1, 2-18:1) [Golgi membrane] + 2.8144e-07 holo_prot_P38954 [cytoplasm] => inositol phosphomannosylinositol phosphoceramide B' (C24) [Golgi] + diglyceride (1-18:1, 2-18:1) [Golgi membrane]
   Genes: IPT1 [YDR072C]

892. diglyceride (1-18:1, 2-18:1) transport, ER membrane-Golgi membrane (reversible) (r_3796_REV)
   diglyceride (1-18:1, 2-18:1) [Golgi membrane] => diglyceride (1-18:1, 2-18:1) [endoplasmic reticulum membrane]

893. diglyceride (1-18:1, 2-18:1) transport, ER membrane-Golgi membrane (r_3796)
   diglyceride (1-18:1, 2-18:1) [endoplasmic reticulum membrane] => diglyceride (1-18:1, 2-18:1) [Golgi membrane]

894. diglyceride (1-18:1, 2-18:1) [endoplasmic reticulum membrane] SLIME rxn (r_4095)
   diglyceride (1-18:1, 2-18:1) [endoplasmic reticulum membrane] => 0.620998 diglyceride backbone [endoplasmic reticulum membrane] + 0.564934 C18:1 chain [cytoplasm]

895. diglyceride (1-18:1, 2-18:1) transport, cytoplasm-ER membrane (reversible) (r_3561_REV)
   diglyceride (1-18:1, 2-18:1) [endoplasmic reticulum membrane] => diglyceride (1-18:1, 2-18:1) [cytoplasm]

896. diglyceride (1-18:1, 2-18:1) transport, cytoplasm-ER membrane (r_3561)
   diglyceride (1-18:1, 2-18:1) [cytoplasm] => diglyceride (1-18:1, 2-18:1) [endoplasmic reticulum membrane]

897. diglyceride (1-18:1, 2-18:1) transport, cytoplasm-lipid particle (r_3595)
   diglyceride (1-18:1, 2-18:1) [cytoplasm] => diglyceride (1-18:1, 2-18:1) [lipid particle]

898. diglyceride (1-18:1, 2-18:1) transport, cytoplasm-lipid particle (reversible) (r_3595_REV)
   diglyceride (1-18:1, 2-18:1) [lipid particle] => diglyceride (1-18:1, 2-18:1) [cytoplasm]

899. diglyceride (1-18:1, 2-18:1) transport, nucleus-cytoplasm (reversible) (r_3647_REV)
   diglyceride (1-18:1, 2-18:1) [cytoplasm] => diglyceride (1-18:1, 2-18:1) [nucleus]

900. diglyceride (1-18:1, 2-18:1) transport, nucleus-cytoplasm (r_3647)
   diglyceride (1-18:1, 2-18:1) [nucleus] => diglyceride (1-18:1, 2-18:1) [cytoplasm]

901. MIPC synthase (No2) (r_0749No2)
   3.9179e-06 holo_prot_P33300 [cytoplasm] + 3.9179e-06 holo_prot_P35206 [cytoplasm] + pmet_r_0749 [Golgi] => GDP [Golgi] + mannosylinositol phosphorylceramide B' (C24) [Golgi]
   Genes: CSG2 [YBR036C] and SUR1 [YPL057C]

902. IPC synthase (PI (1-16:1, 2-16:1) ceramide-2' (C24)) (No1) (r_3445No1)
   ceramide-2' (C24) [Golgi] + 1-phosphatidyl-1D-myo-inositol (1-16:1, 2-16:1) [Golgi membrane] + 2.8144e-07 holo_prot_P36107 [cytoplasm] + 2.8144e-07 holo_prot_Q06346 [cytoplasm] => inositol-P-ceramide B' (C24) [Golgi] + diglyceride (1-16:1, 2-16:1) [Golgi membrane]
   Genes: KEI1 [YDR367W] and AUR1 [YKL004W]

903. IPC synthase (PI (1-18:0, 2-16:1) ceramide-2' (C24)) (No1) (r_3446No1)
   ceramide-2' (C24) [Golgi] + 1-phosphatidyl-1D-myo-inositol (1-18:0, 2-16:1) [Golgi membrane] + 2.8144e-07 holo_prot_P36107 [cytoplasm] + 2.8144e-07 holo_prot_Q06346 [cytoplasm] => inositol-P-ceramide B' (C24) [Golgi] + diglyceride (1-18:0, 2-16:1) [Golgi membrane]
   Genes: KEI1 [YDR367W] and AUR1 [YKL004W]

904. IPC synthase (PI (1-18:1, 2-16:1) ceramide-2' (C24)) (No1) (r_3447No1)
   ceramide-2' (C24) [Golgi] + 1-phosphatidyl-1D-myo-inositol (1-18:1, 2-16:1) [Golgi membrane] + 2.8144e-07 holo_prot_P36107 [cytoplasm] + 2.8144e-07 holo_prot_Q06346 [cytoplasm] => inositol-P-ceramide B' (C24) [Golgi] + diglyceride (1-18:1, 2-16:1) [Golgi membrane]
   Genes: KEI1 [YDR367W] and AUR1 [YKL004W]

905. IPC synthase (PI (1-16:0, 2-18:1) ceramide-2' (C24)) (No1) (r_3448No1)
   ceramide-2' (C24) [Golgi] + 1-phosphatidyl-1D-myo-inositol (1-16:0, 2-18:1) [Golgi membrane] + 2.8144e-07 holo_prot_P36107 [cytoplasm] + 2.8144e-07 holo_prot_Q06346 [cytoplasm] => inositol-P-ceramide B' (C24) [Golgi] + diglyceride (1-16:0, 2-18:1) [Golgi membrane]
   Genes: KEI1 [YDR367W] and AUR1 [YKL004W]

906. IPC synthase (PI (1-16:1, 2-18:1) ceramide-2' (C24)) (No1) (r_3449No1)
   ceramide-2' (C24) [Golgi] + 1-phosphatidyl-1D-myo-inositol (1-16:1, 2-18:1) [Golgi membrane] + 2.8144e-07 holo_prot_P36107 [cytoplasm] + 2.8144e-07 holo_prot_Q06346 [cytoplasm] => inositol-P-ceramide B' (C24) [Golgi] + diglyceride (1-16:1, 2-18:1) [Golgi membrane]
   Genes: KEI1 [YDR367W] and AUR1 [YKL004W]

907. IPC synthase (PI (1-18:0, 2-18:1) ceramide-2' (C24)) (No1) (r_3450No1)
   ceramide-2' (C24) [Golgi] + 1-phosphatidyl-1D-myo-inositol (1-18:0, 2-18:1) [Golgi membrane] + 2.8144e-07 holo_prot_P36107 [cytoplasm] + 2.8144e-07 holo_prot_Q06346 [cytoplasm] => inositol-P-ceramide B' (C24) [Golgi] + diglyceride (1-18:0, 2-18:1) [Golgi membrane]
   Genes: KEI1 [YDR367W] and AUR1 [YKL004W]

908. IPC synthase (PI (1-18:1, 2-18:1) ceramide-2' (C24)) (No1) (r_3451No1)
   ceramide-2' (C24) [Golgi] + 1-phosphatidyl-1D-myo-inositol (1-18:1, 2-18:1) [Golgi membrane] + 2.8144e-07 holo_prot_P36107 [cytoplasm] + 2.8144e-07 holo_prot_Q06346 [cytoplasm] => inositol-P-ceramide B' (C24) [Golgi] + diglyceride (1-18:1, 2-18:1) [Golgi membrane]
   Genes: KEI1 [YDR367W] and AUR1 [YKL004W]

909. ceramide-1 hydroxylase (26C) (No1) (r_0262No1)
   ceramide-1 (C26) [endoplasmic reticulum] + H+ [endoplasmic reticulum] + NADPH [endoplasmic reticulum] + oxygen [endoplasmic reticulum] + 3.0864e-07 holo_prot_Q03529 [cytoplasm] => ceramide-2' (C26) [endoplasmic reticulum] + H2O [endoplasmic reticulum] + NADP(+) [endoplasmic reticulum]
   Genes: SCS7 [YMR272C]

910. ceramide-2' (sphinganine:n-C26:0OH) transport (r_1122)
   ceramide-2' (C26) [endoplasmic reticulum] => ceramide-2' (C26) [Golgi]

911. ceramide-2' (C26) [Golgi] SLIME rxn (r_4071)
   ceramide-2' (C26) [Golgi] => 0.696195 ceramide backbone [Golgi] + 0.284483 C18:0 chain [cytoplasm] + 0.396698 C26:0 chain [cytoplasm]

912. ceramide-2' (sphinganine:n-C26:0OH) transport (reversible) (r_1122_REV)
   ceramide-2' (C26) [Golgi] => ceramide-2' (C26) [endoplasmic reticulum]

913. IPC synthase (PI (1-16:0, 2-16:1) ceramide-2' (C26)) (No1) (r_3452No1)
   ceramide-2' (C26) [Golgi] + 1-phosphatidyl-1D-myo-inositol (1-16:0, 2-16:1) [Golgi membrane] + 2.8144e-07 holo_prot_P36107 [cytoplasm] + 2.8144e-07 holo_prot_Q06346 [cytoplasm] => inositol-P-ceramide B' (C26) [Golgi] + diglyceride (1-16:0, 2-16:1) [Golgi membrane]
   Genes: KEI1 [YDR367W] and AUR1 [YKL004W]

914. inositol-P-ceramide B' (C26) [Golgi] SLIME rxn (r_1450)
   inositol-P-ceramide B' (C26) [Golgi] => 0.938317 inositol-P-ceramide backbone [Golgi] + 0.284483 C18:0 chain [cytoplasm] + 0.396698 C26:0 chain [cytoplasm]

915. IPC transport (r_1858)
   inositol-P-ceramide B' (C26) [Golgi] => inositol-P-ceramide B' (C26) [endoplasmic reticulum]

916. IPC transport (reversible) (r_1858_REV)
   inositol-P-ceramide B' (C26) [endoplasmic reticulum] => inositol-P-ceramide B' (C26) [Golgi]

917. MIPC synthase (arm) (arm_r_0750)
   GDP-alpha-D-mannose + inositol-P-ceramide B' (C26) => pmet_r_0750  (Golgi)
   Genes: (CSG2 [YBR036C] and CSH1 [YBR161W]) or (CSG2 [YBR036C] and SUR1 [YPL057C])

918. MIPC synthase (No1) (r_0750No1)
   0.0029869 holo_prot_P35206 [cytoplasm] + 0.0029869 holo_prot_P38287 [cytoplasm] + pmet_r_0750 [Golgi] => GDP [Golgi] + mannosylinositol phosphorylceramide B' (C26) [Golgi]
   Genes: CSG2 [YBR036C] and CSH1 [YBR161W]

919. mannosylinositol phosphorylceramide B' (C26) [Golgi] SLIME rxn (r_1510)
   mannosylinositol phosphorylceramide B' (C26) [Golgi] => 1.10046 mannosylinositol phosphorylceramide backbone [Golgi] + 0.284483 C18:0 chain [cytoplasm] + 0.396698 C26:0 chain [cytoplasm]

920. MIPC transport (r_1944)
   mannosylinositol phosphorylceramide B' (C26) [Golgi] => mannosylinositol phosphorylceramide B' (C26) [endoplasmic reticulum]

921. MIPC transport (reversible) (r_1944_REV)
   mannosylinositol phosphorylceramide B' (C26) [endoplasmic reticulum] => mannosylinositol phosphorylceramide B' (C26) [Golgi]

922. inositolphosphotransferase (PI (1-16:0, 2-16:1) MIPC-B' (C26)) (No1) (r_3372No1)
   mannosylinositol phosphorylceramide B' (C26) [Golgi] + 1-phosphatidyl-1D-myo-inositol (1-16:0, 2-16:1) [Golgi membrane] + 2.8144e-07 holo_prot_P38954 [cytoplasm] => inositol phosphomannosylinositol phosphoceramide B' (C26) [Golgi] + diglyceride (1-16:0, 2-16:1) [Golgi membrane]
   Genes: IPT1 [YDR072C]

923. inositol phosphomannosylinositol phosphoceramide B' (C26) [Golgi] SLIME rxn (r_1482)
   inositol phosphomannosylinositol phosphoceramide B' (C26) [Golgi] => 1.34258 inositol phosphomannosylinositol phosphoceramide backbone [Golgi] + 0.284483 C18:0 chain [cytoplasm] + 0.396698 C26:0 chain [cytoplasm]

924. M(IP)2C transport (r_1927)
   inositol phosphomannosylinositol phosphoceramide B' (C26) [Golgi] => inositol phosphomannosylinositol phosphoceramide B' (C26) [endoplasmic reticulum]

925. M(IP)2C transport (reversible) (r_1927_REV)
   inositol phosphomannosylinositol phosphoceramide B' (C26) [endoplasmic reticulum] => inositol phosphomannosylinositol phosphoceramide B' (C26) [Golgi]

926. inositolphosphotransferase (PI (1-16:1, 2-16:1) MIPC-B' (C26)) (No1) (r_3373No1)
   mannosylinositol phosphorylceramide B' (C26) [Golgi] + 1-phosphatidyl-1D-myo-inositol (1-16:1, 2-16:1) [Golgi membrane] + 2.8144e-07 holo_prot_P38954 [cytoplasm] => inositol phosphomannosylinositol phosphoceramide B' (C26) [Golgi] + diglyceride (1-16:1, 2-16:1) [Golgi membrane]
   Genes: IPT1 [YDR072C]

927. inositolphosphotransferase (PI (1-18:0, 2-16:1) MIPC-B' (C26)) (No1) (r_3374No1)
   mannosylinositol phosphorylceramide B' (C26) [Golgi] + 1-phosphatidyl-1D-myo-inositol (1-18:0, 2-16:1) [Golgi membrane] + 2.8144e-07 holo_prot_P38954 [cytoplasm] => inositol phosphomannosylinositol phosphoceramide B' (C26) [Golgi] + diglyceride (1-18:0, 2-16:1) [Golgi membrane]
   Genes: IPT1 [YDR072C]

928. inositolphosphotransferase (PI (1-18:1, 2-16:1) MIPC-B' (C26)) (No1) (r_3375No1)
   mannosylinositol phosphorylceramide B' (C26) [Golgi] + 1-phosphatidyl-1D-myo-inositol (1-18:1, 2-16:1) [Golgi membrane] + 2.8144e-07 holo_prot_P38954 [cytoplasm] => inositol phosphomannosylinositol phosphoceramide B' (C26) [Golgi] + diglyceride (1-18:1, 2-16:1) [Golgi membrane]
   Genes: IPT1 [YDR072C]

929. inositolphosphotransferase (PI (1-16:0, 2-18:1) MIPC-B' (C26)) (No1) (r_3376No1)
   mannosylinositol phosphorylceramide B' (C26) [Golgi] + 1-phosphatidyl-1D-myo-inositol (1-16:0, 2-18:1) [Golgi membrane] + 2.8144e-07 holo_prot_P38954 [cytoplasm] => inositol phosphomannosylinositol phosphoceramide B' (C26) [Golgi] + diglyceride (1-16:0, 2-18:1) [Golgi membrane]
   Genes: IPT1 [YDR072C]

930. inositolphosphotransferase (PI (1-16:1, 2-18:1) MIPC-B' (C26)) (No1) (r_3377No1)
   mannosylinositol phosphorylceramide B' (C26) [Golgi] + 1-phosphatidyl-1D-myo-inositol (1-16:1, 2-18:1) [Golgi membrane] + 2.8144e-07 holo_prot_P38954 [cytoplasm] => inositol phosphomannosylinositol phosphoceramide B' (C26) [Golgi] + diglyceride (1-16:1, 2-18:1) [Golgi membrane]
   Genes: IPT1 [YDR072C]

931. inositolphosphotransferase (PI (1-18:0, 2-18:1) MIPC-B' (C26)) (No1) (r_3378No1)
   mannosylinositol phosphorylceramide B' (C26) [Golgi] + 1-phosphatidyl-1D-myo-inositol (1-18:0, 2-18:1) [Golgi membrane] + 2.8144e-07 holo_prot_P38954 [cytoplasm] => inositol phosphomannosylinositol phosphoceramide B' (C26) [Golgi] + diglyceride (1-18:0, 2-18:1) [Golgi membrane]
   Genes: IPT1 [YDR072C]

932. inositolphosphotransferase (PI (1-18:1, 2-18:1) MIPC-B' (C26)) (No1) (r_3379No1)
   mannosylinositol phosphorylceramide B' (C26) [Golgi] + 1-phosphatidyl-1D-myo-inositol (1-18:1, 2-18:1) [Golgi membrane] + 2.8144e-07 holo_prot_P38954 [cytoplasm] => inositol phosphomannosylinositol phosphoceramide B' (C26) [Golgi] + diglyceride (1-18:1, 2-18:1) [Golgi membrane]
   Genes: IPT1 [YDR072C]

933. MIPC synthase (No2) (r_0750No2)
   3.9179e-06 holo_prot_P33300 [cytoplasm] + 3.9179e-06 holo_prot_P35206 [cytoplasm] + pmet_r_0750 [Golgi] => GDP [Golgi] + mannosylinositol phosphorylceramide B' (C26) [Golgi]
   Genes: CSG2 [YBR036C] and SUR1 [YPL057C]